One subsystem of Gut microbiome atlas model msp_0927, a genome-scale metabolic model of unclassified Erysipelatoclostridium (metagenomic species pangenome msp_0927): 16 reactions.
The model file names no subsystems; reactions are grouped by the subsystem or pathway that their identifiers have in BiGG, VMH, KEGG or MetaCyc, so a group may be only a fragment of its pathway.

1. Acetyl-CoA:carbon-dioxide ligase (ADP-forming), EC 6.4.1.2
   ATP + Acetyl-CoA + H2CO3 <-> ADP + Phosphate + H+ + Malonyl-CoA  (cytosol)

2. (3R)-3-Hydroxypalmitoyl-[acyl-carrier-protein]:NADP+ oxidoreductase, EC 1.1.1.100, 2.3.1.85, 2.3.1.86
   NADPH + H+ + 3-oxohexadecanoyl-acp -> NADP + R-3-hydroxypalmitoyl-acyl-carrierprotein-  (cytosol)

3. (3R)-3-Hydroxyhexanoyl-[acyl-carrier-protein]:NADP+ oxidoreductase, EC 1.1.1.100, 2.3.1.85, 2.3.1.86
   NADPH + H+ + 3-Oxohexanoyl-[acp] -> NADP + D-3-Hydroxyhexanoyl-[acp]  (cytosol)

4. (3R)-3-Hydroxydecanoyl-[acyl-carrier-protein]:NADP+ oxidoreductase, EC 1.1.1.100, 2.3.1.85, 2.3.1.86
   NADPH + H+ + 3-oxodecanoyl-acp -> NADP + (R)-3-Hydroxydecanoyl-[acyl-carrier protein]  (cytosol)

5. (3R)-3-Hydroxybutanoyl-[acyl-carrier protein]:NADP+ oxidoreductase, EC 1.1.1.100, 2.3.1.85, 2.3.1.86
   NADP + (R)-3-Hydroxybutanoyl-[acyl-carrier protein] <-> NADPH + H+ + Acetoacetyl-ACP  (cytosol)

6. (3R)-3-Hydroxydodecanoyl-[acyl-carrier-protein]:NADP+ oxidoreductase, EC 1.1.1.100, 2.3.1.85, 2.3.1.86
   NADPH + H+ + 3-oxododecanoyl-acp -> NADP + D-3-Hydroxydodecanoyl-[acp]  (cytosol)

7. (3R)-3-Hydroxyoctanoyl-[acyl-carrier-protein]:NADP+ oxidoreductase, EC 1.1.1.100, 2.3.1.85, 2.3.1.86
   NADPH + H+ + 3-oxooctanoyl-acp -> NADP + (R)-3-Hydroxyoctanoyl-[acyl-carrier protein]  (cytosol)

8. (3R)-3-Hydroxytetradecanoyl-[acyl-carrier-protein]:NADP+, EC 1.1.1.100, 2.3.1.85, 2.3.1.86
   NADPH + H+ + 3-oxotetradecanoyl-acp -> NADP + HMA  (cytosol)

9. Oleoyl-[acyl-carrier-protein] hydrolase, EC 2.3.1.85, 3.1.2.14
   H2O + hexadecanoyl-acp -> H+ + Palmitate + ACP  (cytosol)

10. Oleoyl-[acyl-carrier-protein] hydrolase, EC 3.1.2.14
   H2O + Octadecenoyl-ACP -> H+ + Oleate + ACP  (cytosol)

11. Dodecanoyl-[acyl-carrier-protein] hydrolase, EC 3.1.2.21, 3.1.2.14
   H2O + Dodecanoyl-ACP -> H+ + ddca + ACP  (cytosol)

12. 3oxoacyl-acp reductase (c18:0), EC 1.1.1.100
   NADPH + H+ + 3-Oxostearoyl-[acp] -> NADP + 3-Hydroxystearoyl-[acp]  (cytosol)

13. fatty-acyl-ACP hydrolase, EC 3.1.2.14, 3.1.2.-
   H2O + Decanoyl-ACP -> H+ + Decanoate + ACP  (cytosol)

14. fatty-acyl-ACP hydrolase, EC 3.1.2.14
   H2O + Myristoyl-ACP -> H+ + Myristic acid + ACP  (cytosol)

15. fatty-acyl-ACP hydrolase, EC 3.1.2.14, 3.1.2.-
   H2O + Octanoyl-ACP -> H+ + octanoate + ACP  (cytosol)

16. fatty-acyl-ACP hydrolase, EC 3.1.2.14
   H2O + Octadecanoyl-ACP -> H+ + ocdca + ACP  (cytosol)

Subsystem: Fatty acid biosynthesis